Organism: Propionimicrobium PCR01-08-3, genome GCF_030286045.1 (Actinomycetota); 5 of 12 orthologous groups of one pathway present.

- CpaB, Flp/Tad pilus assembly protein CpaB/RcpC (COG3745): QQ658_RS00530 (WP_286025740.1, 204 aa)
- CpaE, Flp/Tad pilus assembly ATPase CpaE/TadZ, contains N-terminal REC/TadZ_N domain (COG4963): QQ658_RS13810 (WP_286025417.1, 271 aa)
- CpaF, Flp/Tad pilus assembly ATPase CpaF/TadA (COG4962): QQ658_RS11390 (WP_286024963.1, 444 aa), QQ658_RS13805 (WP_286027122.1, 484 aa)
- TadB, Flp/Tad pilus assembly platform protein TadB (COG4965): QQ658_RS11385 (WP_286024962.1, 210 aa), QQ658_RS13795 (WP_286025415.1, 303 aa), QQ658_RS13800 (WP_286025416.1, 292 aa)
- TadC, Flp/Tad pilus assembly platform protein TadC (COG2064): QQ658_RS11380 (WP_286024961.1, 182 aa)
Not found in this genome: CpaA (COG4960), CpaC (COG4964), Flp (COG3847), RcpB (COG6008), TadD (COG5010), TadE (COG4961), TadF (COG6007)

Pathway or system: Flp/Tad pili.
